Alanine and Aspartate Metabolism in Clostridium cavendishii DSM 21758
Subsystem of EMBL GEMs Clostridium cavendishii DSM 21758, a genome-scale metabolic model of Clostridium cavendishii DSM 21758. It holds 8 reactions and 13 genes.
The model file names no subsystems; reactions are grouped by the subsystem or pathway that their identifiers have in BiGG, VMH, KEGG or MetaCyc, so a group may be only a fragment of its pathway.

- L-Alanine <=> D-Alanine in the cytosol. Alanine racemase (EC 5.1.1.1), encoded by WP_072989528.1 or WP_072992736.1.
- 2-Oxoglutarate + L-Alanine <=> L-Glutamate + Pyruvate in the cytosol. L-alanine transaminase (EC 2.6.1.2), encoded by WP_072985716.1 or WP_072987530.1.
- 2-Oxoglutarate + L-Aspartate <=> L-Glutamate + Oxaloacetate in the cytosol. Aspartate transaminase (EC 2.6.1.1), encoded by WP_072984116.1 or WP_072984140.1 or WP_072985716.1 or WP_072991338.1 or WP_072993225.1.
- L-Alanine + Oxaloacetate <=> L-Aspartate + Pyruvate in the cytosol. E L-alanine-alpha-keto acid aminotransferase (EC 2.6.1.12), encoded by WP_072984116.1.
- L-Aspartate + ATP + L-Glutamine + H2O => AMP + L-Asparagine + L-Glutamate + H+ + Diphosphate in the cytosol. Asparagine synthase (glutamine-hydrolysing) (EC 6.3.5.4), encoded by WP_072988716.1 or WP_072993906.1.
- L-Asparagine + H2O => L-Aspartate + Ammonium in the cytosol. L-asparaginase (EC 3.5.1.38), encoded by WP_072987013.1.
- L-Aspartate + ATP + Ammonium => AMP + L-Asparagine + H+ + Diphosphate in the cytosol. Asparagine synthetase (EC 6.3.1.1), encoded by WP_072992237.1.
- 4-Phospho-L-aspartate + H+ + NADPH => L-Aspartate 4-semialdehyde + NADP+ + Phosphate in the cytosol. Aspartate semialdehyde dehydrogenase  irreversible (EC 1.2.1.11), encoded by WP_072984604.1.